KDO(2)-lipid A biosynthesis in Octadecabacter ascidiaceicola

Class: Glycolipid biosynthesis. Proteins placed by automatic annotation (unreviewed entries).

Other members. Genes: acpP_2 (OCA8868_00663, A0A238JR25)
